Riboflavin metabolism - Oceanisphaera profunda
KEGG pathway opf00740
Organism: Oceanisphaera profunda (Prokaryotes > Bacteria > other Gammaproteobacteria > Oceanisphaera)
Projected from a reference pathway through KEGG orthologs, so not all of it need apply to this organism.
Class: Metabolism > Metabolism of cofactors and vitamins

Riboflavin biosynthesis, plants and bacteria, GTP => riboflavin/FMN/FAD (module M00125, complete in this genome)
(1) GTP => 2,5-Diamino-6-(5-phospho-D-ribosylamino)pyrimidin-4(3H)-one. GTP + 4 H2O <=> Formate + 2,5-Diamino-6-(5-phospho-D-ribosylamino)pyrimidin-4(3H)-one + 2 Orthophosphate (R00425, EC 3.5.4.25). Catalysed by GTP cyclohydrolase II: CBP31_01290; 3,4-dihydroxy 2-butanone 4-phosphate synthase / GTP cyclohydrolase II: CBP31_11755.
(2) 2,5-Diamino-6-(5-phospho-D-ribosylamino)pyrimidin-4(3H)-one => 5-Amino-6-(5'-phosphoribosylamino)uracil. 2,5-Diamino-6-(5-phospho-D-ribosylamino)pyrimidin-4(3H)-one + H2O <=> 5-Amino-6-(5'-phosphoribosylamino)uracil + Ammonia (R03459, EC 3.5.4.26). Catalysed by diaminohydroxyphosphoribosylaminopyrimidine deaminase / 5-amino-6-(5-phosphoribosylamino)uracil reductase: CBP31_11750.
(3) 5-Amino-6-(5'-phosphoribosylamino)uracil => 5-Amino-6-(5'-phospho-D-ribitylamino)uracil. 5-Amino-6-(5'-phospho-D-ribitylamino)uracil + NADP+ <=> 5-Amino-6-(5'-phosphoribosylamino)uracil + NADPH + H+ (R03458, EC 1.1.1.193). Catalysed by diaminohydroxyphosphoribosylaminopyrimidine deaminase / 5-amino-6-(5-phosphoribosylamino)uracil reductase: CBP31_11750.
(4) 5-Amino-6-(5'-phospho-D-ribitylamino)uracil => 5-Amino-6-(1-D-ribitylamino)uracil. 5-Amino-6-(5'-phospho-D-ribitylamino)uracil + H2O <=> 5-Amino-6-(1-D-ribitylamino)uracil + Orthophosphate (R07280, EC 3.1.3.104). Catalysed by FMN hydrolase / 5-amino-6-(5-phospho-D-ribitylamino)uracil phosphatase: CBP31_07735.
(5) New starting compound: D-Ribulose 5-phosphate => L-3,4-Dihydroxybutan-2-one 4-phosphate. D-Ribulose 5-phosphate <=> L-3,4-Dihydroxybutan-2-one 4-phosphate + Formate (R07281, EC 4.1.99.12). Catalysed by 3,4-dihydroxy 2-butanone 4-phosphate synthase / GTP cyclohydrolase II: CBP31_11755.
(6) 5-Amino-6-(1-D-ribitylamino)uracil + L-3,4-Dihydroxybutan-2-one 4-phosphate => 6,7-Dimethyl-8-(D-ribityl)lumazine. 5-Amino-6-(1-D-ribitylamino)uracil + L-3,4-Dihydroxybutan-2-one 4-phosphate <=> 6,7-Dimethyl-8-(D-ribityl)lumazine + 2 H2O + Orthophosphate (R04457, EC 2.5.1.78). Catalysed by 6,7-dimethyl-8-ribityllumazine synthase: CBP31_10510, CBP31_11805.
(7) 6,7-Dimethyl-8-(D-ribityl)lumazine => Riboflavin. 2 6,7-Dimethyl-8-(D-ribityl)lumazine <=> Riboflavin + 5-Amino-6-(1-D-ribitylamino)uracil (R00066, EC 2.5.1.9). Catalysed by riboflavin synthase: CBP31_00185.
(8) Riboflavin => FMN. ATP + Riboflavin <=> ADP + FMN (R00549, EC 2.7.1.26). Catalysed by riboflavin kinase / FMN adenylyltransferase: CBP31_10320.
(9) FMN => FAD. ATP + FMN <=> Diphosphate + FAD (R00161, EC 2.7.7.2). Catalysed by riboflavin kinase / FMN adenylyltransferase: CBP31_10320.

Further reactions
FMN => Riboflavin. FMN + H2O <=> Riboflavin + Orthophosphate (R00548, EC 3.1.3.102). Catalysed by FMN hydrolase / 5-amino-6-(5-phospho-D-ribitylamino)uracil phosphatase: CBP31_07735.
Riboflavin => Reduced riboflavin. Reduced riboflavin + NADP+ <=> Riboflavin + NADPH + H+ (R05707, EC 1.5.1.41). Catalysed by NAD(P)H-flavin reductase: CBP31_09040.
FMN => Reduced FMN. Reduced FMN + NAD+ <=> FMN + NADH + H+ (R05705, EC 1.5.1.41). Catalysed by NAD(P)H-flavin reductase: CBP31_09040.
Dimethylallyl phosphate + Reduced FMN => Prenylated FMNH2. Dimethylallyl phosphate + Reduced FMN <=> Prenylated FMNH2 + Orthophosphate (R11225, EC 2.5.1.129). Catalysed by flavin prenyltransferase: CBP31_05875.
Riboflavin => Reduced riboflavin. Reduced riboflavin + NAD+ <=> Riboflavin + NADH + H+ (R09750, EC 1.5.1.41). Catalysed by NAD(P)H-flavin reductase: CBP31_09040.
Dimethylallyl diphosphate => Dimethylallyl phosphate. Dimethylallyl diphosphate + H2O <=> Dimethylallyl phosphate + Orthophosphate (R12896, EC 3.6.1.-). Catalysed by ADP-ribose diphosphatase: CBP31_05020; phosphatase NudJ: CBP31_03555.

Modules complete in this genome
Riboflavin biosynthesis, plants and bacteria, GTP => riboflavin/FMN/FAD (M00125)
